Organism: Rattus norvegicus (translated from human by orthology)
Evidence: text mining, prediction, high-throughput screens or automatic expansion of pathway diagrams; not curated as such by hand

Text-mined or predicted regulation:
A0A8I6G4B8 acts on [this gene product] [REACH; PMID 19720798, 24931005, 29562639, 32693109]
Ins1 (Insulin-1) acts on [this gene product] [REACH; PMID 19720798, 24931005, 29562639, 32693109]
Egf acts on [this gene product] [REACH, Sparser; PMID 10561508, 19401591]
Tfrc acts on [this gene product] [REACH; PMID 23993961, 27560518]
A0A8I5ZPN3 acts on [this gene product] [Sparser; PMID 15020233]
A6HLV7 acts on [this gene product] [Sparser; PMID 25688993]
A6IFX6 acts on [this gene product] [REACH; PMID 22238634]
Btc acts on [this gene product] [BEL-Large-Corpus; PMID 12869389]
Hbegf (Proheparin-binding EGF-like growth factor) acts on [this gene product] [REACH; PMID 19401591]
Igf1 (Insulin-like growth factor 1) acts on [this gene product] [Sparser; PMID 10561508]
Ptk2 acts on [this gene product] [REACH; PMID 26274564]
Ptk2b (Protein-tyrosine kinase 2-beta) acts on [this gene product] [REACH; PMID 26274564]
Rps6ka1 acts on [this gene product] [REACH; PMID 24931005]
Src (Proto-oncogene tyrosine-protein kinase Src) acts on [this gene product] [REACH; PMID 14570592]
Tgfa (Protransforming growth factor alpha) acts on [this gene product] [REACH; PMID 19401591]
Tpsg1 acts on [this gene product] [REACH; PMID 23940567]
Nr2c2 induces transcription of [this gene product] [ExTRI; PMID 23547054]
Transcription factors without a cited paper, each regulates transcription of [this gene product]: A6IHU9, Egr1, Foxp1, Hnf4a, Spi1, Tfap2c [PAZAR, DoRothEA confidence D]; A6JMJ5, Smad5, Srebf1 [ReMap, DoRothEA confidence D]; Esr1, Six5, Zeb1 [ENCODE-proximal]; Ets1 [ENCODE-proximal, PAZAR, DoRothEA confidence D]
Phosphorylation at Ser21 by Ins1 [REACH; PMID 19720798, 24931005, 29562639, 32693109]; A0A8I6G4B8 [REACH; PMID 19720798, 24931005, 29562639, 32693109]; Tfrc [REACH; PMID 23993961, 27560518]; Egf [REACH, Sparser; PMID 10561508, 19401591]; Btc [BEL-Large-Corpus; PMID 12869389]; Rps6ka1 [REACH; PMID 24931005]; Tpsg1 [REACH; PMID 23940567]; Gsk3b [REACH; PMID 25935310]; Hbegf [REACH; PMID 19401591]; Tgfa [REACH; PMID 19401591]; A6IFX6 [REACH; PMID 22238634]; Igf1 [Sparser; PMID 10561508]; A6HLV7 [Sparser; PMID 25688993]; Akt3 [Reactome]
Phosphorylation at Ser65 by Hbegf [REACH; PMID 19401591]; Tgfa [REACH; PMID 19401591]; Egf [REACH; PMID 19401591]
Phosphorylation at Tyr279 by Ptk2b [REACH; PMID 26274564]; Ptk2 [REACH; PMID 26274564]; Src [REACH; PMID 14570592]; A0A8I5ZPN3 [Sparser; PMID 15020233]

Target: Gsk3a
Identifier: P18265
Protein name: Glycogen synthase kinase-3 alpha